Glutathione metabolism in Zeimonas arvi

Class: Sulfur metabolism. Proteins placed by automatic annotation (unreviewed entries).

Member: glutathione gamma-glutamate hydrolase (EC 3.4.19.13); gamma-glutamyltransferase (EC 2.3.2.2). Genes: ggt (FHP08_02590, A0A5C8P6T6)
  an S-substituted glutathione + H2O = an S-substituted L-cysteinylglycine + L-glutamate [RHEA:59468]
  an N-terminal (5-L-glutamyl)-[peptide] + an alpha-amino acid = 5-L-glutamyl amino acid + an N-terminal L-alpha-aminoacyl-[peptide] [RHEA:23904]
  glutathione + H2O = L-cysteinylglycine + L-glutamate [RHEA:28807]
